Daphnia similis

Carbohydrate-active enzymes of this genome, by CAZy family (locus or protein name [GenBank protein]).
Taxonomy ID: 35528
Lineage: cellular organisms; Eukaryota; Opisthokonta; Metazoa; Eumetazoa; Bilateria; Protostomia; Ecdysozoa; Panarthropoda; Arthropoda; Mandibulata; Pancrustacea; Altocrustacea; Allotriocarida; Branchiopoda; Phyllopoda; Diplostraca; Cladocera; Anomopoda; Daphniidae; Daphnia; group; Daphnia similis
Glycoside Hydrolases (GH) in 16 proteins; GlycosylTransferases (GT) in 104 proteins; Carbohydrate-Binding Modules (CBM) in 16 proteins

GH63 (8): EOG090X02G1 [SVE72189.1]; EOG090X02G1 [SVE70925.1]; EOG090X02G1 [SVE70301.1]; EOG090X02G1 [SVE71556.1]; EOG090X02G1 [SVE87258.1]; EOG090X02G1 [SVE86631.1]; EOG090X02G1 [SVE87883.1]; EOG090X02G1 [SVE86003.1]
GH84 (8): EOG090X01OH [SVE71526.1]; EOG090X01OH [SVE70895.1]; EOG090X01OH [SVE70271.1]; EOG090X01OH [SVE72159.1]; EOG090X01OH [SVE87228.1]; EOG090X01OH [SVE85973.1]; EOG090X01OH [SVE86601.1]; EOG090X01OH [SVE87853.1]
GT2 (15): EOG090X0B9X [SVE70612.1]; EOG090X0B9X [SVE71239.1]; EOG090X0BIY [SVE71884.1]; EOG090X0B9X [SVE71871.1]; EOG090X0BIY [SVE71252.1]; EOG090X0BIY [SVE70625.1]; EOG090X0BIY [SVE72510.1]; EOG090X0B9X [SVE72497.1]; EOG090X0B9X [SVE86315.1]; EOG090X0BIY [SVE86328.1]; EOG090X0BIY [SVE88209.1]; EOG090X0B9X [SVE86943.1]; EOG090X0B9X [SVE87567.1]; EOG090X0BIY [SVE86956.1]; EOG090X0BIY [SVE87579.1]
GT4 (14): EOG090X069M [SVE71679.1]; EOG090X0515 [SVE71644.1]; EOG090X0515 [SVE72276.1]; EOG090X0515 [SVE70389.1]; EOG090X069M [SVE70424.1]; EOG090X069M [SVE72311.1]; EOG090X0515 [SVE71013.1]; EOG090X069M [SVE71048.1]; EOG090X0515 [SVE87971.1]; EOG090X0515 [SVE87345.1]; EOG090X0515 [SVE86089.1]; EOG090X069M, partial (fragment) [SVE86124.1]; EOG090X069M [SVE87379.1]; EOG090X0515 [SVE86718.1]
GT8 (3): EOG090X097L (fragment) [SVE86862.1]; EOG090X097L (fragment) [SVE88116.1]; EOG090X097L (fragment) [SVE87487.1]
GT13 (8): EOG090X06K9 [SVE70434.1]; EOG090X06K9 [SVE71689.1]; EOG090X06K9 [SVE72321.1]; EOG090X06K9 [SVE71058.1]; EOG090X06K9 [SVE86134.1]; EOG090X06K9 [SVE88015.1]; EOG090X06K9 [SVE86762.1]; EOG090X06K9 [SVE87389.1]
GT14 (8): EOG090X01AN [SVE70887.1]; EOG090X01AN [SVE71518.1]; EOG090X01AN [SVE70263.1]; EOG090X01AN [SVE72151.1]; EOG090X01AN [SVE87845.1]; EOG090X01AN [SVE86593.1]; EOG090X01AN [SVE85965.1]; EOG090X01AN [SVE87220.1]
GT22 (8): EOG090X04MD [SVE72256.1]; EOG090X04MD [SVE70993.1]; EOG090X04MD [SVE70369.1]; EOG090X04MD [SVE71624.1]; EOG090X04MD [SVE86070.1]; EOG090X04MD [SVE87951.1]; EOG090X04MD [SVE87325.1]; EOG090X04MD [SVE86698.1]
GT23 (8): EOG090X03KK [SVE70328.1]; EOG090X03KK [SVE70952.1]; EOG090X03KK [SVE71583.1]; EOG090X03KK [SVE72215.1]; EOG090X03KK [SVE86657.1]; EOG090X03KK [SVE86029.1]; EOG090X03KK [SVE87910.1]; EOG090X03KK [SVE87284.1]
GT31 (16): EOG090X0A8N [SVE72459.1]; EOG090X07IA [SVE72355.1]; EOG090X07IA [SVE70471.1]; EOG090X07IA [SVE71726.1]; EOG090X0A8N [SVE70575.1]; EOG090X07IA [SVE71095.1]; EOG090X0A8N [SVE71201.1]; EOG090X0A8N [SVE71833.1]; EOG090X0A8N [SVE88159.1]; EOG090X0A8N [SVE87529.1]; EOG090X07IA [SVE87425.1]; EOG090X07IA [SVE86171.1]; EOG090X07IA [SVE88052.1]; EOG090X0A8N [SVE86904.1]; EOG090X07IA [SVE86799.1]; EOG090X0A8N [SVE86276.1]
GT58 (8): EOG090X04XE [SVE72269.1]; EOG090X04XE [SVE71637.1]; EOG090X04XE [SVE71006.1]; EOG090X04XE [SVE70382.1]; EOG090X04XE [SVE86082.1]; EOG090X04XE [SVE87964.1]; EOG090X04XE [SVE86711.1]; EOG090X04XE [SVE87338.1]
GT61 (8): EOG090X02IK [SVE70928.1]; EOG090X02IK [SVE71559.1]; EOG090X02IK [SVE70304.1]; EOG090X02IK [SVE72192.1]; EOG090X02IK [SVE86634.1]; EOG090X02IK [SVE86006.1]; EOG090X02IK [SVE87886.1]; EOG090X02IK [SVE87261.1]
GT65 (8): EOG090X02RM [SVE71566.1]; EOG090X02RM [SVE70935.1]; EOG090X02RM [SVE70311.1]; EOG090X02RM [SVE72199.1]; EOG090X02RM [SVE87268.1]; EOG090X02RM [SVE86641.1]; EOG090X02RM [SVE86013.1]; EOG090X02RM [SVE87893.1]
CBM50 (8): EOG090X0DPX [SVE71948.1]; EOG090X0DPX [SVE71314.1]; EOG090X0DPX [SVE70688.1]; EOG090X0DPX [SVE72573.1]; EOG090X0DPX [SVE86391.1]; EOG090X0DPX [SVE88273.1]; EOG090X0DPX [SVE87642.1]; EOG090X0DPX [SVE87019.1]
CBM57 (8): EOG090X081J [SVE71745.1]; EOG090X081J [SVE70490.1]; EOG090X081J [SVE71114.1]; EOG090X081J [SVE72373.1]; EOG090X081J [SVE86818.1]; EOG090X081J [SVE88071.1]; EOG090X081J [SVE87444.1]; EOG090X081J [SVE86190.1]